External stimuli response > salinity > SOS (Salt Overly Sensitive) signalling pathway > SOS3-SOS2 signalling > calcium-dependent regulatory protein (SCaBP8/CBL10)
Triticum turgidum, MapMan bin assignment (PLAZA 5.0)

Identifier: 26.6.1.1.3
Parent bin: External stimuli response > salinity > SOS (Salt Overly Sensitive) signalling pathway > SOS3-SOS2 signalling

Genes assigned to this bin (4):
TRITD3Av1G132180, TRITD3Bv1G017060, TRITD3Bv1G121400, TRITD3Av1G013810
